Organism: Pseudoalteromonas translucida TAC125. Proteins placed by automatic annotation (unreviewed entries).

Sub-pathway: dinitrogen from nitrate
Step 2 of 4: nitrite reductase (NO-forming) (EC 1.7.2.1). Genes: PSHAa1477 (Q3IGF7)
  nitric oxide + Fe(III)-[cytochrome c] + H2O = Fe(II)-[cytochrome c] + nitrite + 2 H(+) [RHEA:15233]

Pathway: nitrate reduction (denitrification) (nitrogen metabolism) in Pseudoalteromonas translucida TAC125.
